Leucodelphinidin biosynthesis

Organism: Lactuca sativa
Source: Plant Reactome R-LSA-1119322; GO: obsolete leucoanthocyanidin biosynthetic process (GO:0051557)

Inferred computationally, by protein orthology, from the curated rice pathway; names of forms and residue numbers follow that pathway's proteins.

Parent pathway: Secondary metabolism

Steps (the source gives no order):

(1) eriodictyol+O2+alpha-ketoglutarate->dihydroquercetin+CO2+succinate
eriodictyol + O2 + 2OG -> dihydroquercetin + CO2 + SUCCA
Takes place in: cytosol
Catalyst: gene-LSAT_3X74560, flavanone 3-dioxygenase activity (EC 1.14.11.9)
Where:
  2OG = 2-oxoglutarate(2-)
  dihydroquercetin = (+)-taxifolin
  SUCCA = succinate(2-)

(2) dihydrokaempferol + NADPH + H+ + O2 -> dihydroquercetin + NADP+ + H2O
dihydrokaempferol + NADPH + H+ + O2 -> dihydroquercetin + NADP+ + H2O
Takes place in: cytosol
Catalyst: Homologues of flavonoid-3-hydroxylase (LOC_OS10G16974.1), flavonoid 3'-monooxygenase activity (EC 1.14.14.82)
Where:
  Homologues of flavonoid-3-hydroxylase (LOC_OS10G16974.1) = any of gene-LSAT_5X23101, gene-LSAT_5X22780

Members (3): gene-LSAT_3X74560, gene-LSAT_5X22780, gene-LSAT_5X23101